AGORA2 Yersinia rohdei ATCC 43380: Unassigned
Organism: Yersinia rohdei ATCC 43380
5 reactions and 4 genes.

1. Propanoate:CoA ligase (AMP-forming) irreversible (r0318i)
   ATP + H+ + Propionate => Propinol adenylate + Diphosphate  (cytosol)
   Genes: g.2092.peg.2602

2. Propinol Adenylate:Coa Ligase (AMP-Forming) Ec:6.2.1.17 Ec:6.2.1.1 (r0220)
   Propinol adenylate + CoA <=> AMP + H+ + Propanoyl-CoA  (cytosol)
   Genes: g.2092.peg.2602
   MetaNetX MNXR5630

3. ATP:(R)-Glycerate 3-Phosphotransferase Ec:2.7.1.31 (r0339)
   ATP + D-glycerate => 3-Phospho-D-glycerate + ADP + H+  (cytosol)
   Genes: g.2092.peg.3392 or g.2092.peg.574
   MetaNetX MNXR2756

4. Isocitrate:NADP+ Oxidoreductase (Decarboxylating) Ec:1.1.1.42 (r0422)
   Isocitrate + NADP+ <=> oxalatosuccinate(3-) + H+ + NADPH  (cytosol)
   Genes: g.2092.peg.2804
   KEGG R01899; MetaNetX MNXR105340

5. Oxalosuccinate:NADP+ Oxidoreductase (Decarboxylating) Ec:1.1.1.42 (r0082)
   oxalatosuccinate(3-) + H+ => 2-Oxoglutarate + CO2  (cytosol)
   Genes: g.2092.peg.2804
   KEGG R00268; MetaNetX MNXR105305